7-cyano-7-deazaguanine biosynthesis in Cellvibrio japonicus Ueda107

Class: Purine metabolism. Proteins placed by automatic annotation (unreviewed entries).

Member: 6-carboxytetrahydropterin synthase (EC 4.1.2.50). Genes: CJA_2463 (B3PKJ5)
  7,8-dihydroneopterin 3'-triphosphate + H2O = 6-carboxy-5,6,7,8-tetrahydropterin + triphosphate + acetaldehyde + 2 H(+) [RHEA:27966]
Member: 7-carboxy-7-deazaguanine synthase (EC 4.3.99.3). Genes: queE (CJA_2836, B3PC23)
  6-carboxy-5,6,7,8-tetrahydropterin + H(+) = 7-carboxy-7-carbaguanine + NH4(+) [RHEA:27974]
